Chorismate biosynthesis in Amphritea opalescens

Class: Metabolic intermediate biosynthesis. Proteins placed by automatic annotation (unreviewed entries).

Sub-pathway: chorismate from D-erythrose 4-phosphate and phosphoenolpyruvate
Step 1 of 7: 3-deoxy-7-phosphoheptulonate synthase (EC 2.5.1.54). Genes: EH243_01340 (A0A430KVV2)
  D-erythrose 4-phosphate + phosphoenolpyruvate + H2O = 7-phospho-2-dehydro-3-deoxy-D-arabino-heptonate + phosphate [RHEA:14717]
Step 2 of 7: 3-dehydroquinate synthase (EC 4.2.3.4). Genes: aroB (EH243_03315, A0A430KUS5)
  7-phospho-2-dehydro-3-deoxy-D-arabino-heptonate = 3-dehydroquinate + phosphate [RHEA:21968]
Step 3 of 7: 3-dehydroquinate dehydratase (EC 4.2.1.10). Genes: aroQ (EH243_09255, A0A430KQW6)
  3-dehydroquinate = 3-dehydroshikimate + H2O [RHEA:21096]
Step 4 of 7: shikimate dehydrogenase (NADP(+)) (EC 1.1.1.25). Genes: aroE (EH243_12375, A0A430KPR2)
  shikimate + NADP(+) = 3-dehydroshikimate + NADPH + H(+) [RHEA:17737]
Step 5 of 7: shikimate kinase (EC 2.7.1.71). Genes: aroK (EH243_03310, A0A430KV43)
  shikimate + ATP = 3-phosphoshikimate + ADP + H(+) [RHEA:13121]
Step 6 of 7: 3-phosphoshikimate 1-carboxyvinyltransferase (EC 2.5.1.19). Genes: aroA (EH243_13865, A0A430KP21)
  3-phosphoshikimate + phosphoenolpyruvate = 5-O-(1-carboxyvinyl)-3-phosphoshikimate + phosphate [RHEA:21256]
Step 7 of 7: chorismate synthase (EC 4.2.3.5). Genes: aroC (EH243_01100, A0A430KVN6)
  5-O-(1-carboxyvinyl)-3-phosphoshikimate = chorismate + phosphate [RHEA:21020]
